MapMan bin: Coenzyme metabolism > prenylquinone biosynthesis > ubiquinone biosynthesis > hexaprenyldihydroxybenzoate O-methyltransferase (COQ3)
Species: Capsicum annuum
Database: MapMan bin assignment (PLAZA 5.0)
Identifier: 7.8.3.2
Parent bin: Coenzyme metabolism > prenylquinone biosynthesis > ubiquinone biosynthesis

Genes assigned to this bin (1):
- CAN.G1481.10
